Organism: Ignatzschineria indica. Proteins placed by automatic annotation (unreviewed entries).

Sub-pathway: (S)-dihydroorotate from bicarbonate
Step 1 of 3: carbamoyl-phosphate synthase (glutamine-hydrolyzing) (EC 6.3.5.5); carbamoyl-phosphate synthase (ammonia) (EC 6.3.4.16). Genes: carB (DC082_05500, A0A2U2APB8)
  hydrogencarbonate + L-glutamine + 2 ATP + H2O = carbamoyl phosphate + L-glutamate + 2 ADP + phosphate + 2 H(+) [RHEA:18633]
  hydrogencarbonate + NH4(+) + 2 ATP = carbamoyl phosphate + 2 ADP + phosphate + 2 H(+) [RHEA:18029]

Sub-pathway: orotate from (S)-dihydroorotate (quinone route)
Step 1 of 1: dihydroorotate dehydrogenase (quinone) (EC 1.3.5.2). Genes: pyrD (DC082_10230, A0A2U2AI14)
  (S)-dihydroorotate + a quinone = orotate + a quinol [RHEA:30187]

Sub-pathway: UMP from orotate
Step 1 of 2: orotate phosphoribosyltransferase (EC 2.4.2.10). Genes: pyrE (DC082_10145, A0A2U2AI40)
  orotidine 5'-phosphate + diphosphate = orotate + 5-phospho-alpha-D-ribose 1-diphosphate [RHEA:10380]
Step 2 of 2: orotidine-5'-phosphate decarboxylase (EC 4.1.1.23). Genes: pyrF (DC082_10150, A0A2U2AHZ1)
  orotidine 5'-phosphate + H(+) = UMP + CO2 [RHEA:11596]

Pathway: UMP biosynthesis via de novo pathway (pyrimidine metabolism) in Ignatzschineria indica.
